Organism: Pedobacter cryophilus. Proteins placed by automatic annotation (unreviewed entries).

Sub-pathway: lipid IV(A) from (3R)-3-hydroxytetradecanoyl-[acyl-carrier-protein] and UDP-N-acetyl-alpha-D-glucosamine
Step 2 of 6: UDP-3-O-acyl-N-acetylglucosamine deacetylase (EC 3.5.1.108); 3-hydroxyacyl-[acyl-carrier-protein] dehydratase (EC 4.2.1.59). Genes: fabZ (FA046_02925, A0A4U1C5J2)
  a UDP-3-O-[(3R)-3-hydroxyacyl]-N-acetyl-alpha-D-glucosamine + H2O = a UDP-3-O-[(3R)-3-hydroxyacyl]-alpha-D-glucosamine + acetate [RHEA:67816]
  a (3R)-hydroxyacyl-[ACP] = a (2E)-enoyl-[ACP] + H2O [RHEA:13097]
Step 6 of 6: tetraacyldisaccharide 4'-kinase (EC 2.7.1.130). Genes: lpxK (FA046_07430, A0A4U1C058)
  a lipid A disaccharide + ATP = a lipid IVA + ADP + H(+) [RHEA:67840]

Pathway: lipid IV(A) biosynthesis (glycolipid biosynthesis) in Pedobacter cryophilus.
